Organism: Actinidia chinensis
Source: MapMan bin assignment (PLAZA 5.0)

Genes assigned to this bin (1):
- Actinidia17107

MapMan bin: Coenzyme metabolism > FMN/FAD biosynthesis > ribitol kinase
Identifier: 7.10.1
Parent bin: Coenzyme metabolism > FMN/FAD biosynthesis
